L-lysine biosynthesis via DAP pathway in Amycolatopsis sulphurea

Class: Amino-acid biosynthesis. Proteins placed by automatic annotation (unreviewed entries).

Sub-pathway: (S)-tetrahydrodipicolinate from L-aspartate
Step 1 of 4: aspartate kinase (EC 2.7.2.4). Genes: ATK36_3837 (A0A2A9FE66)
  L-aspartate + ATP = 4-phospho-L-aspartate + ADP [RHEA:23776]
Step 2 of 4: aspartate-semialdehyde dehydrogenase (EC 1.2.1.11). Genes: asd (ATK36_3838, A0A2A9FE04)
  L-aspartate 4-semialdehyde + phosphate + NADP(+) = 4-phospho-L-aspartate + NADPH + H(+) [RHEA:24284]
Step 3 of 4: 4-hydroxy-tetrahydrodipicolinate synthase (EC 4.3.3.7). Genes: dapA (ATK36_5750, A0A2A9FIF2)
  L-aspartate 4-semialdehyde + pyruvate = (2S,4S)-4-hydroxy-2,3,4,5-tetrahydrodipicolinate + H2O + H(+) [RHEA:34171]
Step 4 of 4: 4-hydroxy-tetrahydrodipicolinate reductase (EC 1.17.1.8). Genes: dapB (ATK36_5737, A0A2A9FH77)
  (S)-2,3,4,5-tetrahydrodipicolinate + NAD(+) + H2O = (2S,4S)-4-hydroxy-2,3,4,5-tetrahydrodipicolinate + NADH + H(+) [RHEA:35323]
  (S)-2,3,4,5-tetrahydrodipicolinate + NADP(+) + H2O = (2S,4S)-4-hydroxy-2,3,4,5-tetrahydrodipicolinate + NADPH + H(+) [RHEA:35331]

Sub-pathway: LL-2,6-diaminopimelate from (S)-tetrahydrodipicolinate (succinylase route)
Step 1 of 3: 2,3,4,5-tetrahydropyridine-2,6-dicarboxylate N-succinyltransferase (EC 2.3.1.117). Genes: dapD (ATK36_2388, A0A2A9F9B9)
  (S)-2,3,4,5-tetrahydrodipicolinate + succinyl-CoA + H2O = (S)-2-succinylamino-6-oxoheptanedioate + CoA [RHEA:17325]

Sub-pathway: DL-2,6-diaminopimelate from LL-2,6-diaminopimelate
Step 1 of 1: diaminopimelate epimerase (EC 5.1.1.7). Genes: dapF (ATK36_1354, A0A2A9F7B4)
  (2S,6S)-2,6-diaminopimelate = meso-2,6-diaminopimelate [RHEA:15393]

Sub-pathway: L-lysine from DL-2,6-diaminopimelate
Step 1 of 1: diaminopimelate decarboxylase (EC 4.1.1.20). Genes: lysA (ATK36_3757, A0A2A9FCZ0), lysA (ATK36_4874, A0A2A9FGR6)
  meso-2,6-diaminopimelate + H(+) = L-lysine + CO2 [RHEA:15101]
